Hydrogen sulfide biosynthesis in Vreelandella arcis

Class: Sulfur metabolism. Proteins placed by automatic annotation (unreviewed entries).

Sub-pathway: sulfite from sulfate
Step 1 of 3: sulfate adenylyltransferase (EC 2.7.7.4). Genes: cysD (SAMN04487951_10346, A0A1G9ZAU0), cysN (SAMN04487951_10347, A0A1G9ZBU8)
  sulfate + ATP + H(+) = adenosine 5'-phosphosulfate + diphosphate [RHEA:18133]
